# D-Amino acid metabolism - Halobacillus litoralis
KEGG pathway hli00470
Organism: Halobacillus litoralis (Prokaryotes > Bacteria > Bacilli > Halobacillus)
Projected from a reference pathway through KEGG orthologs, so not all of it need apply to this organism.
Class: Metabolism > Metabolism of other amino acids

[Reactions]
D-Ornithine <=> 5-Amino-2-oxopentanoic acid. D-Ornithine + 2-Oxo acid <=> 5-Amino-2-oxopentanoic acid + D-Amino acid (R02459, EC 2.6.1.21). Catalysed by D-alanine transaminase: dat (HLI_05665).
D-Arginine <=> 5-Guanidino-2-oxopentanoate. D-Arginine + 2-Oxo acid <=> 5-Guanidino-2-oxopentanoate + D-Amino acid (R02924, EC 2.6.1.21). Catalysed by D-alanine transaminase: dat.
L-Alanine <=> D-Alanine (R00401, EC 5.1.1.1). Catalysed by alanine racemase: alr (HLI_09565), alr (HLI_16180).
D-Alanine <=> Pyruvate. D-Alanine + 2-Oxoglutarate <=> Pyruvate + D-Glutamate (R01148, EC 2.6.1.21). Catalysed by D-alanine transaminase: dat.
D-Alanine => D-Alanyl-D-alanine. ATP + 2 D-Alanine <=> ADP + Orthophosphate + D-Alanyl-D-alanine (R01150, EC 6.3.2.4). Catalysed by D-alanine-D-alanine ligase: HLI_00345.
D-Alanine <=> Pyruvate. D-Amino acid + Pyruvate <=> 2-Oxo acid + D-Alanine (R01344, EC 2.6.1.21). Catalysed by D-alanine transaminase: dat.
L-Aspartate <=> D-Aspartate (R00491, EC 5.1.1.13). Catalysed by aspartate racemase: HLI_13130.
D-Glutamine => D-Glutamate. D-Glutamine + H2O <=> D-Glutamate + Ammonia (R01579, EC 3.5.1.2). Catalysed by glutaminase: glsA (HLI_02410), glsA (HLI_10210); phosphoribosylformylglycinamidine synthase subunit PurQ / glutaminase: HLI_07800.
D-Glutamate => UDP-N-acetylmuramoyl-L-alanyl-D-glutamate. ATP + UDP-N-acetylmuramoyl-L-alanine + D-Glutamate <=> ADP + Orthophosphate + UDP-N-acetylmuramoyl-L-alanyl-D-glutamate (R02783, EC 6.3.2.9). Catalysed by UDP-N-acetylmuramoylalanine--D-glutamate ligase: HLI_02195.
N-Acetyl-D-glutamate <=> N-Acetyl-L-glutamate (R13097, EC 5.1.1.25). Catalysed by L-Ala-D/L-Glu epimerase / N-acetyl-D-glutamate racemase: HLI_15395.
L-Glutamate <=> D-Glutamate (R00260, EC 5.1.1.3). Catalysed by glutamate racemase: HLI_18240.
D-Serine <=> Pyruvate. D-Serine <=> Pyruvate + Ammonia (R00221, EC 4.3.1.18). Catalysed by D-serine dehydratase: HLI_20600.
L-Ornithine <=> D-Ornithine (R00672, EC 5.1.1.12). Catalysed by ornithine racemase: HLI_03205.
D-Phenylalanine <=> Phenylpyruvate. D-Phenylalanine + 2-Oxoglutarate <=> Phenylpyruvate + D-Glutamate (R01582, EC 2.6.1.21). Catalysed by D-alanine transaminase: dat.
LL-2,6-Diaminoheptanedioate <=> meso-2,6-Diaminoheptanedioate (R02735, EC 5.1.1.7). Catalysed by diaminopimelate epimerase: HLI_03630.
meso-2,6-Diaminoheptanedioate => L-Lysine. meso-2,6-Diaminoheptanedioate <=> L-Lysine + CO2 (R00451, EC 4.1.1.20). Catalysed by diaminopimelate decarboxylase: lysA (HLI_00180).
D-Lysine => 6-Amino-2-oxohexanoate. D-Lysine + 2-Oxo acid <=> 6-Amino-2-oxohexanoate + D-Amino acid (R02851, EC 2.6.1.21). Catalysed by D-alanine transaminase: dat.
